Organism: Nonlabens agnitus. Proteins placed by automatic annotation (unreviewed entries).

Sub-pathway: 7,8-dihydroneopterin triphosphate from GTP
Step 1 of 1: GTP cyclohydrolase I (EC 3.5.4.16). Genes: folE (BST86_06150, A0A2S9WTC9), folE (BST86_08925, A0A2S9WUS8)
  GTP + H2O = 7,8-dihydroneopterin 3'-triphosphate + formate + H(+) [RHEA:17473]

Pathway: 7,8-dihydroneopterin triphosphate biosynthesis (cofactor biosynthesis) in Nonlabens agnitus.
